Protein homeostasis > ubiquitin-proteasome system > ubiquitin-fold protein conjugation > ubiquitin conjugation (ubiquitylation) > ubiquitin-conjugating E2 protein (UBC)
Populus trichocarpa, MapMan bin assignment (PLAZA 5.0)

Identifier: 19.2.2.1.3
Parent bin: Protein homeostasis > ubiquitin-proteasome system > ubiquitin-fold protein conjugation > ubiquitin conjugation (ubiquitylation)

Genes assigned to this bin (22):
LOC18094665, LOC18095503, LOC18099237, LOC18105807, LOC7454751, LOC7455955, LOC7457348, LOC7457718, LOC7458884, LOC7465874, LOC7469898, LOC7471109, LOC7471931, LOC7472757, LOC7477635, LOC7480148, LOC7484871, LOC7485817, LOC7489696, LOC7495661, LOC7496982, Potri.003G073100
